Peptide metabolism in Staphylococcus aureus subsp aureus MSHR1132
Subsystem of AGORA2 Staphylococcus aureus subsp aureus MSHR1132, a genome-scale metabolic model of Staphylococcus aureus subsp aureus MSHR1132, version 2.01. It holds 18 reactions and 3 genes.

- L-alanyl-L-aspartate + H2O <=> L-alanine + L-aspartate in the cytosol. Hydrolysis of L-alanyl-L-aspartate (EC 3.4.11.23), encoded by map or SAMSHR1132_RS04175 or SAMSHR1132_RS07180. MetaNetX MNXR63966.
- L-alanyl-L-glutamine + H2O <=> L-alanine + L-glutamine in the cytosol. Hydrolysis of L-alanyl-L-glutamine (EC 3.4.11.23), encoded by map or SAMSHR1132_RS04175 or SAMSHR1132_RS07180. MetaNetX MNXR63967.
- L-alanyl-L-glutamate + H2O <=> L-alanine + L-glutamate in the cytosol. Hydrolysis of L-alanyl-L-glutamate (EC 3.4.11.23), encoded by map or SAMSHR1132_RS04175 or SAMSHR1132_RS07180. MetaNetX MNXR46338.
- L-alanylglycine + H2O <=> L-alanine + Glycine in the cytosol. Hydrolysis of L-alanylglycine (EC 3.4.11.23), encoded by map or SAMSHR1132_RS04175 or SAMSHR1132_RS07180. MetaNetX MNXR63968.
- L-alanyl-L-histidine + H2O <=> L-alanine + L-histidine in the cytosol. Hydrolysis of L-alanyl-L-histidine (EC 3.4.11.23), encoded by map or SAMSHR1132_RS04175 or SAMSHR1132_RS07180. MetaNetX MNXR63969.
- L-alanyl-L-leucine + H2O <=> L-alanine + L-leucine in the cytosol. Hydrolysis of L-alanyl-L-leucine (EC 3.4.11.23), encoded by map or SAMSHR1132_RS04175 or SAMSHR1132_RS07180. MetaNetX MNXR14387.
- L-alanyl-L-threonine + H2O <=> L-alanine + L-threonine in the cytosol. Hydrolysis of L-alanyl-L-threonine (EC 3.4.11.23), encoded by map or SAMSHR1132_RS04175 or SAMSHR1132_RS07180. MetaNetX MNXR80879.
- H2O + L-methionyl-L-alanine <=> L-alanine + L-methionine in the cytosol. Hydrolysis of L-methionyl-L-alanine (EC 3.4.11.23), encoded by map or SAMSHR1132_RS04175 or SAMSHR1132_RS07180. MetaNetX MNXR80876.
- Glycyl-L-methionine + H2O <=> Glycine + L-methionine in the cytosol. Hydrolysis of Glycyl-L-methionine (EC 3.4.11.23), encoded by map or SAMSHR1132_RS04175 or SAMSHR1132_RS07180. MetaNetX MNXR63965.
- Glycyl-L-asparagine + H2O <=> L-asparagine + Glycine in the cytosol. Hydrolysis of Glycyl-L-asparagine (EC 3.4.11.23), encoded by map or SAMSHR1132_RS04175 or SAMSHR1132_RS07180. MetaNetX MNXR63971.
- Glycyl-L-aspartate + H2O <=> L-aspartate + Glycine in the cytosol. Hydrolysis of Glycyl-L-aspartate (EC 3.4.11.23), encoded by map or SAMSHR1132_RS04175 or SAMSHR1132_RS07180. MetaNetX MNXR63975.
- Glycyl-L-glutamine + H2O <=> L-glutamine + Glycine in the cytosol. Hydrolysis of Glycyl-L-glutamine (EC 3.4.11.23), encoded by map or SAMSHR1132_RS04175 or SAMSHR1132_RS07180. MetaNetX MNXR63972.
- Glycyl-L-glutamate + H2O <=> L-glutamate + Glycine in the cytosol. Hydrolysis of Glycyl-L-glutamate (EC 3.4.11.23), encoded by map or SAMSHR1132_RS04175 or SAMSHR1132_RS07180. MetaNetX MNXR63973.
- Glycylleucine + H2O <=> Glycine + L-leucine in the cytosol. Hydrolysis of Glycylleucine (EC 3.4.11.2), encoded by map or SAMSHR1132_RS04175 or SAMSHR1132_RS07180. MetaNetX MNXR100349.
- Glycylphenylalanine + H2O <=> Glycine + L-phenylalanine in the cytosol. Hydrolysis of Glycylphenylalanine (EC 3.4.11.2), encoded by map or SAMSHR1132_RS04175 or SAMSHR1132_RS07180. MetaNetX MNXR100357.
- Glycylproline + H2O <=> Glycine + L-proline in the cytosol. Hydrolysis of Prolylglycine (EC 3.4.13.18), encoded by map or SAMSHR1132_RS04175 or SAMSHR1132_RS07180. MetaNetX MNXR100360.
- Glycyl-L-tyrosine + H2O <=> Glycine + L-tyrosine in the cytosol. Hydrolysis of Glycyl-L-tyrosine (EC 3.4.11.23), encoded by map or SAMSHR1132_RS04175 or SAMSHR1132_RS07180. MetaNetX MNXR29607.
- Gly-Cys + H2O => L-cysteine + Glycine in the cytosol. Gly-Cys aminopeptidase, encoded by map or SAMSHR1132_RS04175 or SAMSHR1132_RS07180. MetaNetX MNXR29604.

Genes: map, SAMSHR1132_RS04175, SAMSHR1132_RS07180